Organism: Monoraphidium neglectum. Proteins placed by automatic annotation (unreviewed entries).

Sub-pathway: alpha-D-mannose 1-phosphate from D-fructose 6-phosphate
Step 2 of 2: phosphomannomutase (EC 5.4.2.8). Genes: MNEG_7926 (A0A0D2M9Q3)
  alpha-D-mannose 1-phosphate = D-mannose 6-phosphate [RHEA:11140]

Not placed at a step:
Other members. Genes: MNEG_15844 (A0A0D2LJG7)

Pathway: GDP-alpha-D-mannose biosynthesis (nucleotide-sugar biosynthesis) in Monoraphidium neglectum.
